Organism: Promerops cafer. Proteins placed by automatic annotation (unreviewed entries).

Member: glycogen(starch) synthase (EC 2.4.1.11). Genes: Gys2 (PROCAF_R03504, A0A7K6XXJ4)
  [(1->4)-alpha-D-glucosyl](n) + UDP-alpha-D-glucose = [(1->4)-alpha-D-glucosyl](n+1) + UDP + H(+) [RHEA:18549]
Member: UTP--glucose-1-phosphate uridylyltransferase (EC 2.7.7.9). Genes: Ugp2 (PROCAF_R05097, A0A7K6XVB8)
  alpha-D-glucose 1-phosphate + UTP + H(+) = UDP-alpha-D-glucose + diphosphate [RHEA:19889]

Pathway: glycogen biosynthesis (glycan biosynthesis) in Promerops cafer.
